L-glutamate biosynthesis IV

Organism: Arabidopsis lyrata
Source: AlyrataCyc enzyme list, placed on PMN pathways by enzyme name (computationally predicted pathway/genome database)

Identifier: GLUGLNSYN-PWY
Synonyms: L-glutamate biosynthesis from L-glutamine
Pathway class: L-glutamate Biosynthesis
Part of: ammonia assimilation cycle I
Linked pathways: L-glutamine -> L-glutamine biosynthesis I
Evidence in the reference record: author statement, computational

Summary (from the reference record of this pathway):
Glutamate synthase (glutamine-oxoglutarate aminotransferase, GOGAT) is an important enzyme involved in ammonia (nitrogen) assimilation. Arabidopsis, like many other plants, has both NADH-dependent and Ferredoxin-dependent GOGAT (Fd-GOGAT). The ferredoxin-dependent GOGAT is the predominant form found in Arabidopsis (glutamate biosynthesis V).

Reaction steps:
1. L-glutamine + 2-oxoglutarate + NADH + H+ => 2 L-glutamate + NAD+ (EC 1.4.1.14; GLUTAMATE-SYNTHASE-NADH-RXN)
   enzyme: glutamate synthase, encoded by AL8G28160

Genes (1): AL8G28160
